Threonine and Lysine Metabolism in Paenibacillus harenae DSM 16969
Subsystem of EMBL GEMs Paenibacillus harenae DSM 16969, a genome-scale metabolic model of Paenibacillus harenae DSM 16969. It holds 12 reactions and 13 genes.
The model file names no subsystems; reactions are grouped by the subsystem or pathway that their identifiers have in BiGG, VMH, KEGG or MetaCyc, so a group may be only a fragment of its pathway.

reaction | equation | compartment | EC | gene rule | PMID
Aspartate kinase | L-Aspartate + ATP ⇌ 4-Phospho-L-aspartate + ADP | cytosol | 2.7.2.4 | WP_028610426.1 or WP_028610979.1 | -
Homoserine dehydrogenase (NADPH) | L-Homoserine + NADP+ ⇌ L-Aspartate 4-semialdehyde + H+ + NADPH | cytosol | 1.1.1.3 | WP_028611812.1 | -
Dihydrodipicolinate synthase | L-Aspartate 4-semialdehyde + Pyruvate → 2,3-Dihydrodipicolinate + H+ + 2 H2O | cytosol | - | WP_028610978.1 | -
Dihydrodipicolinate reductase (NADPH) | 2,3-Dihydrodipicolinate + H+ + NADPH → NADP+ + 2,3,4,5-Tetrahydrodipicolinate | cytosol | 1.3.1.26 | WP_028610562.1 | -
Tetrahydrodipicolinate succinylase | H2O + Succinyl-CoA + 2,3,4,5-Tetrahydrodipicolinate → CoA + N-Succinyl-2-L-amino-6-oxoheptanedioate | cytosol | 2.3.1.117 | WP_051251211.1 | -
Succinyldiaminopimelate transaminase | 2-Oxoglutarate + N-Succinyl-LL-2,6-diaminoheptanedioate ⇌ L-Glutamate + N-Succinyl-2-L-amino-6-oxoheptanedioate | cytosol | 2.6.1.17 | WP_028611951.1 or WP_028612025.1 | -
Homoserine kinase | ATP + L-Homoserine → ADP + H+ + O-Phospho-L-homoserine | cytosol | 2.7.1.39 | WP_028611811.1 | -
Threonine synthase | H2O + O-Phospho-L-homoserine → Phosphate + L-Threonine | cytosol | 4.2.3.1 | WP_029192898.1 | -
Succinyl-diaminopimelate desuccinylase | H2O + N-Succinyl-LL-2,6-diaminoheptanedioate → LL-2,6-Diaminoheptanedioate + Succinate | cytosol | 3.5.1.18 | - | -
Diaminopimelate epimerase | LL-2,6-Diaminoheptanedioate ⇌ Meso-2,6-Diaminoheptanedioate | cytosol | 5.1.1.7 | WP_028611129.1 | -
Diaminopimelate decarboxylase | Meso-2,6-Diaminoheptanedioate + H+ → CO2 + L-Lysine | cytosol | 4.1.1.20 | WP_028610479.1 | -
Lysine decarboxylase | H+ + L-Lysine → 1,5-Diaminopentane + CO2 | cytosol | 4.1.1.18 | WP_028609545.1 | -

Genes: WP_028610426.1, WP_028610979.1, WP_028610479.1, WP_028611129.1, WP_028610562.1, WP_028610978.1, WP_028611812.1, WP_028611811.1, WP_028609545.1, WP_028611951.1, WP_028612025.1, WP_051251211.1, WP_029192898.1